One subsystem of EMBL GEMs Rhizobium undicola ORS 992 ATCC 700741, a genome-scale metabolic model of Rhizobium undicola ORS 992 ATCC 700741: 22 reactions and 21 genes.
The model file names no subsystems; reactions are grouped by the subsystem or pathway that their identifiers have in BiGG, VMH, KEGG or MetaCyc, so a group may be only a fragment of its pathway.

1. Adenylosuccinate synthase, EC 6.3.4.4
   L-Aspartate + GTP + IMP -> N6-(1,2-Dicarboxyethyl)-AMP + GDP + 2 H+ + Phosphate  (cytosol)
   Genes: WP_027488901.1

2. Adenylsuccinate lyase, EC 4.3.2.2
   N6-(1,2-Dicarboxyethyl)-AMP <-> AMP + Fumarate  (cytosol)
   Genes: WP_027486346.1

3. Adenylosuccinate lyase, EC 4.3.2.2
   (S)-2-[5-Amino-1-(5-phospho-D-ribosyl)imidazole-4-carboxamido]succinate <-> 5-Amino-1-(5-Phospho-D-ribosyl)imidazole-4-carboxamide + Fumarate  (cytosol)
   Genes: WP_027486346.1

4. Phosphoribosylaminoimidazolecarboxamide formyltransferase, EC 2.1.2.3
   10-Formyltetrahydrofolate + 5-Amino-1-(5-Phospho-D-ribosyl)imidazole-4-carboxamide <-> 5-Formamido-1-(5-phospho-D-ribosyl)imidazole-4-carboxamide + 5,6,7,8-Tetrahydrofolate  (cytosol)
   Genes: WP_027487048.1

5. IMP cyclohydrolase, EC 3.5.4.10
   H2O + IMP <-> 5-Formamido-1-(5-phospho-D-ribosyl)imidazole-4-carboxamide  (cytosol)
   Genes: WP_027487048.1

6. Phosphoribosylglycinamide formyltransferase, EC 2.1.2.2
   10-Formyltetrahydrofolate + N1-(5-Phospho-D-ribosyl)glycinamide <-> N2-Formyl-N1-(5-phospho-D-ribosyl)glycinamide + H+ + 5,6,7,8-Tetrahydrofolate  (cytosol)
   Genes: WP_027486107.1 or WP_037066569.1

7. Phosphoribosylformylglycinamidine synthase, EC 6.3.5.3
   ATP + N2-Formyl-N1-(5-phospho-D-ribosyl)glycinamide + L-Glutamine + H2O -> ADP + 2-(Formamido)-N1-(5-phospho-D-ribosyl)acetamidine + L-Glutamate + H+ + Phosphate  (cytosol)
   Genes: WP_027489126.1

8. Phosphoribosylaminoimidazole synthase, EC 6.3.3.1
   ATP + 2-(Formamido)-N1-(5-phospho-D-ribosyl)acetamidine -> ADP + 5-amino-1-(5-phospho-D-ribosyl)imidazole + 2 H+ + Phosphate  (cytosol)
   Genes: WP_027486108.1

9. Aspartate carbamoyltransferase, EC 2.1.3.2
   L-Aspartate + Carbamoyl phosphate -> N-Carbamoyl-L-aspartate + H+ + Phosphate  (cytosol)
   Genes: WP_027486214.1

10. Dihydroorotase, EC 3.5.2.3
   (S)-Dihydroorotate + H2O <-> N-Carbamoyl-L-aspartate + H+  (cytosol)
   Genes: WP_027486213.1 or WP_027486704.1

11. CTP synthase (glutamine), EC 6.3.4.2
   ATP + L-Glutamine + H2O + UTP -> ADP + CTP + L-Glutamate + 2 H+ + Phosphate  (cytosol)
   Genes: WP_027489158.1

12. Dihydoorotic acid dehydrogenase (quinone8)
   (S)-Dihydroorotate + Ubiquinone-8 -> Orotate + Ubiquinol-8  (cytosol)
   Genes: WP_027486646.1

13. Orotate phosphoribosyltransferase, EC 2.4.2.10
   Orotidine 5'-phosphate + Diphosphate <-> Orotate + 5-Phospho-alpha-D-ribose 1-diphosphate  (cytosol)
   Genes: WP_027486705.1

14. Glutamine phosphoribosyldiphosphate amidotransferase, EC 2.4.2.14
   L-Glutamine + H2O + 5-Phospho-alpha-D-ribose 1-diphosphate -> L-Glutamate + Diphosphate + 5-Phospho-beta-D-ribosylamine  (cytosol)
   Genes: WP_027486059.1

15. Phosphoribosylglycinamide synthase, EC 6.3.4.13
   ATP + Glycine + 5-Phospho-beta-D-ribosylamine <-> ADP + N1-(5-Phospho-D-ribosyl)glycinamide + H+ + Phosphate  (cytosol)
   Genes: WP_027486108.1 or WP_027487198.1 or WP_084268528.1

16. Dihydroorotic acid (menaquinone-8)
   (S)-Dihydroorotate + Menaquinone 8 -> Menaquinol 8 + Orotate  (cytosol)
   Genes: WP_027486646.1

17. Dihydoorotic acid dehydrogenase  irreversible, EC 1.3.99.11
   (S)-Dihydroorotate + O2 -> Hydrogen peroxide + Orotate  (cytosol)
   Genes: WP_027486646.1

18. IMP dehydrogenase, EC 1.1.1.205
   H2O + IMP + NAD+ -> H+ + NADH + Xanthosine 5'-phosphate  (cytosol)
   Genes: WP_027487295.1

19. GMP synthase, EC 6.3.5.2
   ATP + Ammonium + Xanthosine 5'-phosphate -> AMP + GMP + 2 H+ + Diphosphate  (cytosol)
   Genes: WP_027486580.1

20. GMP synthase, EC 6.3.5.2
   ATP + L-Glutamine + H2O + Xanthosine 5'-phosphate -> AMP + L-Glutamate + GMP + 2 H+ + Diphosphate  (cytosol)
   Genes: WP_027486580.1

21. Orotidine-5'-phosphate decarboxylase, EC 4.1.1.23
   H+ + Orotidine 5'-phosphate -> CO2 + UMP  (cytosol)
   Genes: WP_027488660.1

22. Phosphoribosylaminoimidazolesuccinocarboxamide synthase, EC 6.3.2.6
   5-amino-1-(5-phospho-D-ribosyl)imidazole-4-carboxylate + L-Aspartate + ATP -> (S)-2-[5-Amino-1-(5-phospho-D-ribosyl)imidazole-4-carboxamido]succinate + ADP + H+ + Phosphate  (cytosol)
   Genes: WP_027486330.1 or WP_027488818.1

Genes: WP_027486346.1, WP_027488901.1, WP_027487048.1, WP_027486214.1, WP_027489158.1, WP_027486646.1, WP_027486213.1, WP_027486704.1, WP_027486107.1, WP_037066569.1, WP_027486059.1, WP_027486580.1, WP_027487295.1, WP_027488660.1, WP_027486705.1, WP_027486108.1, WP_027487198.1, WP_084268528.1, WP_027486330.1, WP_027488818.1, WP_027489126.1

Subsystem: Purine and Pyrimidine Biosynthesis